1,4-dihydroxy-2-naphthoate biosynthesis in Ectothiorhodospira mobilis

Class: Quinol/quinone metabolism. Proteins placed by automatic annotation (unreviewed entries).

Sub-pathway: 1,4-dihydroxy-2-naphthoate from chorismate
Step 1 of 7: isochorismate synthase (EC 5.4.4.2). Genes: menF (SAMN05421721_11833, A0A1I4SLG8)
  chorismate = isochorismate [RHEA:18985]
Step 2 of 7: 2-succinyl-5-enolpyruvyl-6-hydroxy-3-cyclohexene-1-carboxylic-acid synthase (EC 2.2.1.9). Genes: menD (SAMN05421721_11834, A0A1I4SLI7)
  isochorismate + 2-oxoglutarate + H(+) = 5-enolpyruvoyl-6-hydroxy-2-succinyl-cyclohex-3-ene-1-carboxylate + CO2 [RHEA:25593]
Step 6 of 7: 1,4-dihydroxy-2-naphthoyl-CoA synthase (EC 4.1.3.36). Genes: menB (SAMN05421721_11836, A0A1I4SLK6)
  2-succinylbenzoyl-CoA + H(+) = 1,4-dihydroxy-2-naphthoyl-CoA + H2O [RHEA:26562]
